Organism: Citrus clementina
Source: MapMan bin assignment (PLAZA 5.0)

Genes assigned to this bin (2):
- Ciclev10023184m.g
- LOC18050968 (protein DSS1 HOMOLOG ON CHROMOSOME V)

MapMan bin: RNA processing > messenger ribonucleoparticle (mRNP) export > TREX-2 mRNP trafficking complex > component DSS1/Sem1
Identifier: 16.10.2.4
Parent bin: RNA processing > messenger ribonucleoparticle (mRNP) export > TREX-2 mRNP trafficking complex
